Organism: Fragaria vesca
Source: MapMan bin assignment (PLAZA 5.0)

Subgroup 1 (4):
FvH4_1g11721, FvH4_2g01580, FvH4_2g26420, FvH4_5g34610

Subgroup 2 (1):
FvH4_7g18520

Subgroup 3 (1):
FvH4_2g36050

MapMan bin: RNA processing > RNA chaperone activities
Identifier: 16.7
Parent bin: RNA processing
Child terms with annotated genes: RNA processing > RNA chaperone activities > RNA chaperone (CSP) (4); RNA processing > RNA chaperone activities > RNA chaperone (RZ1) (1); RNA processing > RNA chaperone activities > RNA chaperone (LA/IRP2) (1)
